Organism: Marinibacterium profundimaris. Proteins placed by automatic annotation (unreviewed entries).

Other members. Genes: ATO3_05475 (A0A225NMQ0)

Pathway: nitrate reduction (assimilation) (nitrogen metabolism) in Marinibacterium profundimaris.
